# Cysteine and methionine metabolism - Thermaerobacter marianensis
KEGG pathway tmr00270
Organism: Thermaerobacter marianensis (Prokaryotes > Bacteria > Clostridia > Thermaerobacter)
Derived from the reference map by orthology, which does not show that the pathway is active here.
Class: Metabolism > Amino acid metabolism

[Cysteine biosynthesis, serine => cysteine (module M00021, complete in this genome)]
Step 1: L-Serine <=> O-Acetyl-L-serine. L-Serine + Acetyl-CoA <=> O-Acetyl-L-serine + CoA (R00586, EC 2.3.1.30). Catalysed by serine O-acetyltransferase: Tmar_2315.
Step 2: O-Acetyl-L-serine + Hydrogen sulfide => L-Cysteine. O-Acetyl-L-serine + Hydrogen sulfide <=> L-Cysteine + Acetate (R00897, EC 2.5.1.47). Catalysed by cysteine synthase: Tmar_0844.

[Methionine biosynthesis, aspartate => homoserine => methionine (module M00017, partly present)]
Step 1: L-Aspartate => 4-Phospho-L-aspartate. ATP + L-Aspartate <=> ADP + 4-Phospho-L-aspartate (R00480, EC 2.7.2.4). Catalysed by aspartate kinase: Tmar_0384, Tmar_1035.
Step 2: 4-Phospho-L-aspartate => L-Aspartate 4-semialdehyde. L-Aspartate 4-semialdehyde + Orthophosphate + NADP+ <=> 4-Phospho-L-aspartate + NADPH + H+ (R02291, EC 1.2.1.11). Catalysed by aspartate-semialdehyde dehydrogenase: Tmar_1034.
Step 3: L-Aspartate 4-semialdehyde <=> L-Homoserine. L-Homoserine + NAD+ <=> L-Aspartate 4-semialdehyde + NADH + H+ (R01773, EC 1.1.1.3). Catalysed by homoserine dehydrogenase: Tmar_1285. Alternatively: L-Homoserine + NADP+ <=> L-Aspartate 4-semialdehyde + NADPH + H+ (R01775, EC 1.1.1.3). Catalysed by homoserine dehydrogenase: Tmar_1285.
Step 4: L-Homoserine <=> O-Succinyl-L-homoserine. Succinyl-CoA + L-Homoserine <=> CoA + O-Succinyl-L-homoserine (R01777, EC 2.3.1.46). Catalysed by homoserine O-acetyltransferase/O-succinyltransferase: Tmar_1286.
Step 5: O-Succinyl-L-homoserine => L-Cystathionine. O-Succinyl-L-homoserine + L-Cysteine <=> L-Cystathionine + Succinate (R03260, EC 2.5.1.48). Catalysed by cystathionine gamma-synthase: Tmar_1627.
Step 6: From the product of step 3: L-Homoserine => O-Phospho-L-homoserine. ATP + L-Homoserine <=> ADP + O-Phospho-L-homoserine (R01771, EC 2.7.1.39). Catalysed by homoserine kinase: Tmar_1739.
Step 7: O-Phospho-L-homoserine => L-Cystathionine. Reaction R13363. No gene is listed for this step.
Step 8: L-Cystathionine => L-Homocysteine. Reaction R01286. No gene is listed for this step.
Step 9: L-Homocysteine => L-Methionine. 5-Methyltetrahydrofolate + L-Homocysteine <=> Tetrahydrofolate + L-Methionine (R00946, EC 2.1.1.13). Catalysed by methionine synthase / methylenetetrahydrofolate reductase (NADH): Tmar_1626. Alternatively: 5-Methyltetrahydropteroyltri-L-glutamate + L-Homocysteine <=> Tetrahydropteroyltri-L-glutamate + L-Methionine (R04405, EC 2.1.1.14). Catalysed by 5-methyltetrahydropteroyltriglutamate--homocysteine methyltransferase: Tmar_1628.

[Methionine degradation (module M00035, partly present)]
Step 1: L-Methionine => S-Adenosyl-L-methionine. Orthophosphate + Diphosphate + S-Adenosyl-L-methionine <=> ATP + L-Methionine + H2O (R00177, EC 2.5.1.6). Catalysed by S-adenosylmethionine synthetase: Tmar_0188.
Step 2: S-Adenosyl-L-methionine => S-Adenosyl-L-homocysteine. Reaction R04858. No gene is listed for this step.
Step 3: S-Adenosyl-L-homocysteine => L-Homocysteine. S-Adenosyl-L-homocysteine + H2O <=> Adenosine + L-Homocysteine (R00192, EC 3.13.2.1). Catalysed by adenosylhomocysteinase: Tmar_1097.
Step 4: L-Serine + L-Homocysteine => L-Cystathionine. Reaction R01290. No gene is listed for this step.

[Further reactions]
- S-Adenosyl-L-methionine => S-Adenosylmethioninamine. S-Adenosyl-L-methionine + H+ <=> S-Adenosylmethioninamine + CO2 (R00178, EC 4.1.1.50). Catalysed by S-adenosylmethionine decarboxylase: Tmar_1100.
- S-Adenosylmethioninamine => 5'-Methylthioadenosine. S-Adenosylmethioninamine + Putrescine <=> 5'-Methylthioadenosine + Spermidine (R01920, EC 2.5.1.16). Catalysed by spermidine synthase: Tmar_2228, Tmar_2341.
- 5'-Methylthioadenosine => S-Methyl-5-thio-D-ribose 1-phosphate. 5'-Methylthioadenosine + Orthophosphate <=> Adenine + S-Methyl-5-thio-D-ribose 1-phosphate (R01402, EC 2.4.2.28). Catalysed by purine-nucleoside/S-methyl-5'-thioadenosine phosphorylase / adenosine deaminase: Tmar_0878.
- S-Methyl-5-thio-D-ribose 1-phosphate <=> S-Methyl-5-thio-D-ribulose 1-phosphate (R04420, EC 5.3.1.23). Catalysed by methylthioribose-1-phosphate isomerase: Tmar_2110.
- Methanethiol => L-Methionine. O-Acetyl-L-homoserine + Methanethiol <=> L-Methionine + Acetate (R00651, EC 2.5.1.49). Catalysed by O-acetylhomoserine (thiol)-lyase: Tmar_1393.
- 5'-Methylthioadenosine => 5'-S-Methyl-5'-thioinosine. 5'-Methylthioadenosine + H2O <=> 5'-S-Methyl-5'-thioinosine + Ammonia (R09660, EC 3.5.4.31). Catalysed by 5-methylthioadenosine/S-adenosylhomocysteine deaminase: Tmar_1096.
- 5'-S-Methyl-5'-thioinosine => S-Methyl-5-thio-D-ribose 1-phosphate. 5'-S-Methyl-5'-thioinosine + Orthophosphate <=> Hypoxanthine + S-Methyl-5-thio-D-ribose 1-phosphate (R09668, EC 2.4.2.44). Catalysed by 5'-methylthioinosine phosphorylase: Tmar_1098.
- S-Methyl-1-thio-D-xylulose 5-phosphate => 1-Deoxy-D-xylulose 5-phosphate. S-Methyl-1-thio-D-xylulose 5-phosphate + Glutathione <=> 1-Deoxy-D-xylulose 5-phosphate + S-(Methylsulfanyl)glutathione (R12946, EC 2.8.4.6). Catalysed by S-methyl-1-thioxylulose 5-phosphate methylthiotransferase: Tmar_0399.
- S-Inosyl-L-homocysteine => S-Adenosyl-L-homocysteine. S-Adenosyl-L-homocysteine + H2O <=> S-Inosyl-L-homocysteine + Ammonia (R00193, EC 3.5.4.28). Catalysed by 5-methylthioadenosine/S-adenosylhomocysteine deaminase: Tmar_1096.
- L-Homoserine => O-Acetyl-L-homoserine. Acetyl-CoA + L-Homoserine <=> CoA + O-Acetyl-L-homoserine (R01776, EC 2.3.1.31). Catalysed by homoserine O-acetyltransferase/O-succinyltransferase: Tmar_1286.
- O-Acetyl-L-homoserine => L-Homocysteine. O-Acetyl-L-homoserine + Hydrogen sulfide <=> L-Homocysteine + Acetate (R01287, EC 2.5.1.49). Catalysed by O-acetylhomoserine (thiol)-lyase: Tmar_1393.
- O-Acetyl-L-homoserine => L-Homocysteine. O-Acetyl-L-homoserine + Thiosulfate + Thioredoxin + H+ <=> L-Homocysteine + Sulfite + Thioredoxin disulfide + Acetate (R02026). Catalysed by cystathionine gamma-synthase: Tmar_1627; O-acetylhomoserine (thiol)-lyase: Tmar_1393.
- O-Acetyl-L-homoserine => L-Cystathionine. O-Acetyl-L-homoserine + L-Cysteine <=> L-Cystathionine + Acetate (R03217, EC 2.5.1.48). Catalysed by cystathionine gamma-synthase: Tmar_1627.
- O-Succinyl-L-homoserine => 2-Oxobutanoate. O-Succinyl-L-homoserine + H2O <=> 2-Oxobutanoate + Succinate + Ammonia (R00999, EC 2.5.1.48). Catalysed by cystathionine gamma-synthase: Tmar_1627.
- 2-Oxobutanoate <=> (S)-2-Aminobutanoate. (S)-2-Aminobutanoate + 2-Oxoglutarate <=> 2-Oxobutanoate + L-Glutamate (R10991, EC 2.6.1.42). Catalysed by branched-chain amino acid aminotransferase: Tmar_2150.
- O-Succinyl-L-homoserine => L-Homocysteine. O-Succinyl-L-homoserine + Hydrogen sulfide <=> L-Homocysteine + Succinate (R01288, EC 2.5.1.48). Catalysed by cystathionine gamma-synthase: Tmar_1627.
- 3-Sulfino-L-alanine => 3-Sulfinylpyruvate. 3-Sulfino-L-alanine + 2-Oxoglutarate <=> 3-Sulfinylpyruvate + L-Glutamate (R02619, EC 2.6.1.1). Catalysed by aspartate aminotransferase: Tmar_0353.
- Mercaptopyruvate => Pyruvate. Mercaptopyruvate + Thioredoxin <=> Hydrogen sulfide + Pyruvate + Thioredoxin disulfide (R03105, EC 2.8.1.2). Catalysed by thiosulfate/3-mercaptopyruvate sulfurtransferase: Tmar_2027.
- L-Cysteine <=> Mercaptopyruvate. L-Cysteine + 2-Oxoglutarate <=> Mercaptopyruvate + Glutamate (R00896, EC 2.6.1.1). Catalysed by aspartate aminotransferase: Tmar_0353.
- L-Cysteate <=> 3-Sulfopyruvate. L-Cysteate + 2-Oxoglutarate <=> 3-Sulfopyruvate + L-Glutamate (R02433, EC 2.6.1.1). Catalysed by aspartate aminotransferase: Tmar_0353.
- 3-Phosphonooxypyruvate <=> 3-Phospho-D-glycerate. 3-Phospho-D-glycerate + NAD+ <=> 3-Phosphonooxypyruvate + NADH + H+ (R01513, EC 1.1.1.95). Catalysed by D-3-phosphoglycerate dehydrogenase / 2-oxoglutarate reductase: Tmar_0517.
- O-Phospho-L-serine => L-Cysteine. O-Phospho-L-serine + Hydrogen sulfide <=> L-Cysteine + Orthophosphate (R07274, EC 2.5.1.47). Catalysed by cysteine synthase: Tmar_0844.
- L-Methionine S-oxide => L-Methionine. L-Methionine + Thioredoxin disulfide + H2O <=> L-Methionine S-oxide + Thioredoxin (R02025, EC 1.8.4.14). Catalysed by L-methionine (R)-S-oxide reductase: Tmar_0465.
- (S)-3-Sulfolactate <=> 3-Sulfopyruvate. (S)-3-Sulfolactate + NAD+ <=> 3-Sulfopyruvate + NADH + H+ (R05693, EC 1.1.1.310). Catalysed by (S)-sulfolactate dehydrogenase: Tmar_1044.
- (2R)-3-Sulfolactate <=> 3-Sulfopyruvate. (2R)-3-Sulfolactate + NAD+ <=> 3-Sulfopyruvate + NADH + H+ (R07136, EC 1.1.1.37). Catalysed by malate dehydrogenase: Tmar_1268.

[Modules complete in this genome]
- Cysteine biosynthesis, serine => cysteine (M00021)
